Organism: Davidia involucrata
Source: MapMan bin assignment (PLAZA 5.0)

Genes assigned to this bin (2):
- Dinv35977
- Dinv39330

MapMan bin: Protein homeostasis > ubiquitin-proteasome system > 26S proteasome > 19S regulatory particle > non-ATPase components > regulatory component RPN11
Identifier: 19.2.5.2.2.10
Parent bin: Protein homeostasis > ubiquitin-proteasome system > 26S proteasome > 19S regulatory particle > non-ATPase components
